CDP-diacylglycerol biosynthesis in Anaerosporobacter mobilis DSM 15930

Class: Phospholipid metabolism. Proteins placed by automatic annotation (unreviewed entries).

Sub-pathway: CDP-diacylglycerol from sn-glycerol 3-phosphate
Step 3 of 3: phosphatidate cytidylyltransferase (EC 2.7.7.41). Genes: SAMN02746066_00220 (A0A1M7EVH6)
  a 1,2-diacyl-sn-glycero-3-phosphate + CTP + H(+) = a CDP-1,2-diacyl-sn-glycerol + diphosphate [RHEA:16229]
